One subsystem of EMBL GEMs Pseudorhodobacter antarcticus KCTC 23700, a genome-scale metabolic model of Pseudorhodobacter antarcticus KCTC 23700: 19 reactions and 22 genes.
The model file names no subsystems; reactions are grouped by the subsystem or pathway that their identifiers have in BiGG, VMH, KEGG or MetaCyc, so a group may be only a fragment of its pathway.

reaction | equation | compartment | EC | gene rule | PMID
Alcohol dehydrogenase (ethanol, NADP) | Ethanol + NADP+ <=> Acetaldehyde + H+ + NADPH | cytosol | 1.1.1.1, 1.1.1.184, 1.1.1.2 | WP_050518268.1 | -
Enolase | D-Glycerate 2-phosphate <=> H2O + Phosphoenolpyruvate | cytosol | 4.2.1.11 | WP_050521031.1 | -
Pyruvate kinase | ADP + H+ + Phosphoenolpyruvate => ATP + Pyruvate | cytosol | 2.7.1.40 | WP_050518926.1 or WP_050521037.1 | -
Pyruvate-ferredoxin oxidoreductase | CoA + Pyruvate + 2 Oxidized ferredoxin => Acetyl-CoA + CO2 + H+ + 2 Reduced ferredoxin | cytosol | 1.2.7.1, 1.2.7.11 | - | -
Fructose-bisphosphate aldolase | D-Fructose 1,6-bisphosphate <=> Dihydroxyacetone phosphate + Glyceraldehyde 3-phosphate | cytosol | 4.1.2.13 | WP_050519379.1 or WP_050521024.1 | -
Triose-phosphate isomerase | Dihydroxyacetone phosphate <=> Glyceraldehyde 3-phosphate | cytosol | 5.3.1.1 | WP_050520007.1 or WP_050521025.1 | -
Glyceraldehyde-3-phosphate dehydrogenase | Glyceraldehyde 3-phosphate + NAD+ + Phosphate <=> 3-Phospho-D-glyceroyl phosphate + H+ + NADH | cytosol | 1.2.1.59 | WP_050520216.1 or WP_050520218.1 | -
Glyceraldehyde-3-phosphate dehydrogenase (NAD(P)+) (phosphorylating) | 3-Phospho-D-glyceroyl phosphate + H+ + NADPH => Glyceraldehyde 3-phosphate + NADP+ + Phosphate | cytosol | 1.2.1.59 | WP_050520493.1 | -
Phosphoglycerate kinase | 3-Phospho-D-glycerate + ATP <=> 3-Phospho-D-glyceroyl phosphate + ADP | cytosol | 2.7.2.3 | WP_050521025.1 | -
Fructose-bisphosphatase | D-Fructose 1,6-bisphosphate + H2O => D-Fructose 6-phosphate + Phosphate | cytosol | 3.1.3.11 | WP_050518518.1 or WP_050518601.1 | -
Glucose 6 phosphate isomerase | Beta D glucose 6 phosphate <=> D-Fructose 6-phosphate | cytosol | 5.3.1.9 | - | -
Glucose-6-phosphate isomerase | D-Glucose 6-phosphate <=> D-Fructose 6-phosphate | cytosol | 5.3.1.9 | WP_050519208.1 | -
Glycine-cleavage complex | NAD+ + Dihydrolipolprotein => H+ + NADH + Lipoylprotein | cytosol | 1.8.1.4 | - | -
Hexokinase (D-glucose:ATP) | ATP + D-Glucose => ADP + D-Glucose 6-phosphate + H+ | cytosol | 2.7.1.2 | WP_050520096.1 or WP_050520246.1 or WP_050521294.1 | -
PEPCK re | GTP + Oxaloacetate => CO2 + GDP + Phosphoenolpyruvate | cytosol | 4.1.1.32 | WP_050519790.1 | -
Phosphoglycerate mutase | D-Glycerate 2-phosphate <=> 3-Phospho-D-glycerate | cytosol | 5.4.2.12 | WP_050519648.1 or WP_050520738.1 or WP_082224865.1 | -
Glycogen phosphorylase | Glycogen + Phosphate => D-Glucose 1-phosphate | cytosol | - | - | -
Glucose-1-phosphate adenylyltransferase | ATP + D-Glucose 1-phosphate + H+ => ADPglucose + Diphosphate | cytosol | 2.7.7.27 | WP_050519598.1 | -
Glycogen synthase (ADPGlc) | ADPglucose => ADP + Glycogen + H+ | cytosol | 2.4.1.21 | - | -

Genes: WP_050518268.1, WP_050521031.1, WP_050519379.1, WP_050521024.1, WP_050518518.1, WP_050518601.1, WP_050520216.1, WP_050520218.1, WP_050520493.1, WP_050519598.1, WP_050520096.1, WP_050520246.1, WP_050521294.1, WP_050519790.1, WP_050519208.1, WP_050521025.1, WP_050519648.1, WP_050520738.1, WP_082224865.1, WP_050518926.1, WP_050521037.1, WP_050520007.1

Subsystem: Glycolysis / Gluconeogenesis